Citric Acid Cycle in Campylobacter cuniculorum DSM 23162 LMG 24588
Subsystem of EMBL GEMs Campylobacter cuniculorum DSM 23162 LMG 24588, a genome-scale metabolic model of Campylobacter cuniculorum DSM 23162 LMG 24588. It holds 8 reactions and 8 genes.
The model file names no subsystems; reactions are grouped by the subsystem or pathway that their identifiers have in BiGG, VMH, KEGG or MetaCyc, so a group may be only a fragment of its pathway.

1. Fumarase (FUM), EC 4.2.1.2
   Fumarate + H2O <-> L-Malate  (cytosol)
   Genes: WP_027304960.1 and WP_027304961.1

2. Malate dehydrogenase (MDH), EC 1.1.1.37
   L-Malate + NAD+ <-> H+ + NADH + Oxaloacetate  (cytosol)
   Genes: WP_027305462.1

3. Citrate synthase (CS), EC 2.3.3.3
   Acetyl-CoA + H2O + Oxaloacetate -> Citrate + CoA + H+  (cytosol)
   Genes: WP_027305564.1

4. Aconitase (ACONT), EC 4.2.1.3
   Citrate <-> Isocitrate  (cytosol)
   Genes: WP_027306103.1

5. Aconitase (half-reaction B, Isocitrate hydro-lyase) (ACONTb), EC 4.2.1.3
   Cis-Aconitate + H2O <-> Isocitrate  (cytosol)
   Genes: WP_027306103.1

6. Isocitrate dehydrogenase (NADP) (ICDHyr), EC 1.1.1.42
   Isocitrate + NADP+ <-> 2-Oxoglutarate + CO2 + NADPH  (cytosol)
   Genes: WP_027305463.1

7. Aconitase (half-reaction A, Citrate hydro-lyase) (ACONTa), EC 4.2.1.3
   Citrate <-> Cis-Aconitate + H2O  (cytosol)
   Genes: WP_027306103.1

8. Succinyl-CoA synthetase (ADP-forming) (SUCOAS), EC 6.2.1.5
   ATP + CoA + Succinate <-> ADP + Phosphate + Succinyl-CoA  (cytosol)
   Genes: WP_027305460.1 and WP_027305461.1

Genes: WP_027306103.1, WP_027305564.1, WP_027304960.1, WP_027304961.1, WP_027305463.1, WP_027305462.1, WP_027305460.1, WP_027305461.1